RNA processing > pre-mRNA splicing > U2-type-intron-specific major spliceosome > U1 small nuclear ribonucleoprotein particle (snRNP) > accessory protein activities > pre-mRNA-processing protein (PRP40C)
Punica granatum, MapMan bin assignment (PLAZA 5.0)

Identifier: 16.2.1.1.5.5
Parent bin: RNA processing > pre-mRNA splicing > U2-type-intron-specific major spliceosome > U1 small nuclear ribonucleoprotein particle (snRNP) > accessory protein activities

Genes assigned to this bin (1):
- PGR142G1078
